A KEGG organism pathway
Organism: Pseudomonas serboccidentalis (Prokaryotes > Bacteria > other Gammaproteobacteria > Pseudomonas)
The steps and any description are KEGG's general ones. This genome's genes are matched to them by orthology.
Only part of this genome's gene assignments is listed here.

[Reaction sequence 1 (genes listed for only part of it)]
1. Glycerone phosphate <=> D-Glyceraldehyde 3-phosphate. D-Glyceraldehyde 3-phosphate <=> Glycerone phosphate (R01015, EC 5.3.1.1). Catalysed by triosephosphate isomerase (TIM): tpiA (NN484_00455).
2. D-Glyceraldehyde 3-phosphate <=> 3-Phospho-D-glyceroyl phosphate. Reaction R01061 or R01063.
3. 3-Phospho-D-glyceroyl phosphate <=> 3-Phospho-D-glycerate. ATP + 3-Phospho-D-glycerate <=> ADP + 3-Phospho-D-glyceroyl phosphate (R01512, EC 2.7.2.3). Catalysed by phosphoglycerate kinase: NN484_04605.
4. 3-Phospho-D-glycerate <=> 2-Phospho-D-glycerate. 2-Phospho-D-glycerate <=> 3-Phospho-D-glycerate (R01518, EC 5.4.2.12). Catalysed by 2,3-bisphosphoglycerate-independent phosphoglycerate mutase: gpmI (NN484_13950).
5. 2-Phospho-D-glycerate <=> Phosphoenolpyruvate. 2-Phospho-D-glycerate <=> Phosphoenolpyruvate + H2O (R00658, EC 4.2.1.11). Catalysed by enolase 1/2/3: eno (NN484_02180).
6. Phosphoenolpyruvate => Pyruvate. ATP + Pyruvate <=> ADP + Phosphoenolpyruvate (R00200, EC 2.7.1.40). Catalysed by pyruvate kinase: pyk (NN484_15255), pyk (NN484_18840).

[Reaction sequence 2]
1. Pyruvate + Thiamin diphosphate => 2-(alpha-Hydroxyethyl)thiamine diphosphate. Pyruvate + Thiamin diphosphate <=> 2-(alpha-Hydroxyethyl)thiamine diphosphate + CO2 (R00014, EC 1.2.4.1). Catalysed by pyruvate dehydrogenase E1 component: aceE (NN484_14585).
2. 2-(alpha-Hydroxyethyl)thiamine diphosphate + Enzyme N6-(lipoyl)lysine <=> [Dihydrolipoyllysine-residue acetyltransferase] S-acetyldihydrolipoyllysine + Thiamin diphosphate (R03270, EC 1.2.4.1). Catalysed by pyruvate dehydrogenase E1 component: aceE.
3. [Dihydrolipoyllysine-residue acetyltransferase] S-acetyldihydrolipoyllysine <=> Acetyl-CoA + Enzyme N6-(dihydrolipoyl)lysine. Acetyl-CoA + Enzyme N6-(dihydrolipoyl)lysine <=> CoA + [Dihydrolipoyllysine-residue acetyltransferase] S-acetyldihydrolipoyllysine (R02569, EC 2.3.1.12). Catalysed by pyruvate dehydrogenase E2 component (dihydrolipoyllysine-residue acetyltransferase): aceF (NN484_14580).
  Alternative to steps 1-3: Pyruvate => Acetyl-CoA. Pyruvate + CoA + NAD+ <=> Acetyl-CoA + CO2 + NADH + H+ (R00209, EC 1.2.1.104). Catalysed by pyruvate dehydrogenase E1 component: aceE; dihydrolipoyl dehydrogenase: lpdA (NN484_06665), lpdA (NN484_18720), lpdA (NN484_21255); pyruvate dehydrogenase E2 component (dihydrolipoyllysine-residue acetyltransferase): aceF.
4. Enzyme N6-(dihydrolipoyl)lysine <=> Enzyme N6-(lipoyl)lysine. Enzyme N6-(dihydrolipoyl)lysine + NAD+ <=> Enzyme N6-(lipoyl)lysine + NADH + H+ (R07618, EC 1.8.1.4). Catalysed by dihydrolipoyl dehydrogenase: lpdA.

[Reaction sequence 3 (genes listed for only part of it)]
1. alpha-D-Glucose => alpha-D-Glucose 6-phosphate. ATP + alpha-D-Glucose <=> ADP + alpha-D-Glucose 6-phosphate (R01786, EC 2.7.1.2). Catalysed by glucokinase: NN484_14870.
2. alpha-D-Glucose 6-phosphate <=> D-Fructose 6-phosphate (R13199, EC 5.3.1.9). Catalysed by glucose-6-phosphate isomerase: pgi (NN484_11965).
3. D-Fructose 6-phosphate => D-Fructose 1,6-bisphosphate. Reaction R00756 or R05805.
4. D-Fructose 1,6-bisphosphate <=> Glycerone phosphate + D-Glyceraldehyde 3-phosphate (R01068, EC 4.1.2.13). Catalysed by fructose-bisphosphate aldolase, class II: fba (NN484_04590).
5. Glycerone phosphate <=> D-Glyceraldehyde 3-phosphate. Reaction R01015 (tpiA), as in step 1 of reaction sequence 1.
6. D-Glyceraldehyde 3-phosphate <=> 3-Phospho-D-glyceroyl phosphate. Reaction R01061 or R01063.
7. 3-Phospho-D-glyceroyl phosphate <=> 3-Phospho-D-glycerate. Reaction R01512 (NN484_04605), as in step 3 of reaction sequence 1.
8. 3-Phospho-D-glycerate <=> 2-Phospho-D-glycerate. Reaction R01518 (gpmI), as in step 4 of reaction sequence 1.
9. 2-Phospho-D-glycerate <=> Phosphoenolpyruvate. Reaction R00658 (eno), as in step 5 of reaction sequence 1.
10. Phosphoenolpyruvate => Pyruvate. Reaction R00200 (pyk), as in step 6 of reaction sequence 1.

[Further reactions]
  beta-D-Glucose => beta-D-Glucose 6-phosphate. ATP + beta-D-Glucose <=> ADP + beta-D-Glucose 6-phosphate (R01600, EC 2.7.1.2). Catalysed by glucokinase: NN484_14870.
  alpha-D-Glucose 6-phosphate <=> beta-D-Glucose 6-phosphate (R02739, EC 5.3.1.9). Catalysed by glucose-6-phosphate isomerase: pgi.
  alpha-D-Glucose 6-phosphate <=> beta-D-Fructose 6-phosphate (R02740, EC 5.3.1.9). Catalysed by glucose-6-phosphate isomerase: pgi.
  Pyruvate <=> Phosphoenolpyruvate. ATP + Pyruvate + H2O <=> AMP + Phosphoenolpyruvate + Orthophosphate (R00199, EC 2.7.9.2). Catalysed by pyruvate, water dikinase: ppsA (NN484_10655).
  Acetate => Acetyl-CoA. ATP + Acetate + CoA <=> AMP + Diphosphate + Acetyl-CoA (R00235, EC 6.2.1.1). Catalysed by acetyl-CoA synthetase: acs (NN484_22665).
  D-Glucose 1-phosphate <=> alpha-D-Glucose 6-phosphate (R00959, EC 5.4.2.2). Catalysed by phosphoglucomutase: pgm (NN484_24230).

This pathway is Glycolysis / Gluconeogenesis - Pseudomonas serboccidentalis.
KEGG pathway plis00010
Class: Metabolism > Carbohydrate metabolism

[Modules complete in this genome]
  Glycolysis, core module involving three-carbon compounds (M00002)
  Gluconeogenesis, oxaloacetate => fructose-6P (M00003)
  Pyruvate oxidation, pyruvate => acetyl-CoA (M00307)
